Organism: Cucumis sativus L.
Source: MapMan bin assignment (PLAZA 5.0)

Genes assigned to this bin (1):
- CsaV3_7G024700

MapMan bin: Cell cycle organisation > mitosis and meiosis > metaphase to anaphase transition > Anaphase-Promoting Complex/Cyclosome (APC/C)-dependent ubiquitination > APC/C E3 ubiquitin protein ligase complex > catalytic core subcomplex > component APC11
Identifier: 13.3.3.1.1.3.3
Parent bin: Cell cycle organisation > mitosis and meiosis > metaphase to anaphase transition > Anaphase-Promoting Complex/Cyclosome (APC/C)-dependent ubiquitination > APC/C E3 ubiquitin protein ligase complex > catalytic core subcomplex
